Organism: Vescimonas fastidiosa. Proteins placed by automatic annotation (unreviewed entries).

Sub-pathway: uracil from uridine (phosphorylase route)
Step 1 of 1: uridine phosphorylase (EC 2.4.2.3); pyrimidine-nucleoside phosphorylase (EC 2.4.2.2). Genes: udp (MM35RIKEN_15620, A0A810PUB6)
  uridine + phosphate = alpha-D-ribose 1-phosphate + uracil [RHEA:24388]

Sub-pathway: UMP from uracil
Step 1 of 1: uracil phosphoribosyltransferase (EC 2.4.2.9). Genes: upp (MM35RIKEN_11900, A0A810PQN0)
  UMP + diphosphate = 5-phospho-alpha-D-ribose 1-diphosphate + uracil [RHEA:13017]

Pathway: UMP biosynthesis via salvage pathway (pyrimidine metabolism) in Vescimonas fastidiosa.
